Phospholipid metabolism in Mesorhizobium loti

Class: Lipid metabolism. Proteins placed by automatic annotation (unreviewed entries).

Member: acyl phosphate:glycerol-3-phosphate acyltransferase (EC 2.3.1.275). Genes: plsY (AU467_16215, A0A117N465), plsY (C8D77_10881, A0A8E2W995), plsY (C8D77_114153, A0A8E2W9P5)
  an acyl phosphate + sn-glycerol 3-phosphate = a 1-acyl-sn-glycero-3-phosphate + phosphate [RHEA:34075]
Member: phosphate acyltransferase (EC 2.3.1.274). Genes: plsX (AU467_11685, A0A117N4Z7), plsX (C8D77_10769, A0A8E3B3G3)
  a fatty acyl-[ACP] + phosphate = an acyl phosphate + holo-[ACP] [RHEA:42292]
